MapMan bin: Multi-process regulation > UPR (Unfolded Protein Response) signalling > S1P/S2P-bZIP17/28 pathway > transcription factor protease (S2P)
Species: Trifolium pratense
Database: MapMan bin assignment (PLAZA 5.0)
Identifier: 27.11.2.2
Parent bin: Multi-process regulation > UPR (Unfolded Protein Response) signalling > S1P/S2P-bZIP17/28 pathway

Genes assigned to this bin (1):
- TPR.G19829
